Organism: Homo sapiens

Components:
PAK3 (Serine/threonine-protein kinase PAK 3, UniProt O75914)
CLEC16A (Protein CLEC16A, UniProt Q2KHT3)
RASSF8 (Ras association domain-containing protein 8, UniProt Q8NHQ8)

hu.MAP: huMAP3_12886.1
Evidence: machine learning method evidence used in automatic assertion (ECO:0008004)

Complex: Predicted complex CLEC16A-PAK3-RASSF8
Complex Portal accession: CPX-17183